MapMan bin: Coenzyme metabolism > chlorophyll metabolism > chlorophyll catabolism > chlorophyll b reductase complex > component NOL
Species: Utricularia gibba
Database: MapMan bin assignment (PLAZA 5.0)
Identifier: 7.13.2.4.2
Parent bin: Coenzyme metabolism > chlorophyll metabolism > chlorophyll catabolism > chlorophyll b reductase complex

Genes assigned to this bin (1):
- unitig_21.g20046
